Lysine metabolism in Zavarzinella formosa DSM 19928
Subsystem of EMBL GEMs Zavarzinella formosa DSM 19928, a genome-scale metabolic model of Zavarzinella formosa DSM 19928. It holds 6 reactions and 4 genes.
The model file names no subsystems; reactions are grouped by the subsystem or pathway that their identifiers have in BiGG, VMH, KEGG or MetaCyc, so a group may be only a fragment of its pathway.

1. Lysine oxygenase (LYSMO), EC 1.13.12.2
   L-Lysine + O2 => CO2 + H+ + H2O + 5-Aminopentanamide  (cytosol)
   Genes: WP_020470139.1

2. APENTAMAH, EC 3.5.1.30
   H2O + 5-Aminopentanamide => 5-Aminopentanoate + Ammonia  (cytosol)
   Genes: WP_020470893.1

3. 5-aminopentanoate:2-oxoglutarate aminotransferase (APTNAT), EC 2.6.1.48
   2-Oxoglutarate + 5-Aminopentanoate <=> L-Glutamate + 5-Oxopentanoate  (cytosol)

4. Glutarate-semialdehyde:NAD+ oxidoreductase (OXPTNDH), EC 1.2.1.20
   H2O + NAD+ + 5-Oxopentanoate => 2 H+ + NADH + Glutarate  (cytosol)
   Genes: WP_020470344.1

5. Glutaryl-CoA synthetase (GLCOAS), EC 6.2.1.6
   ATP + CoA + Glutarate => ADP + Phosphate + Glutaryl-CoA  (cytosol)
   Genes: WP_020468237.1

6. Glutaryl-CoA dehydrogenase (citosol) (GLUTCOADHc), EC 1.3.99.7
   FAD + H+ + Glutaryl-CoA => Crotonoyl-CoA + CO2 + FADH2  (cytosol)